# Cell cycle organisation > cytokinesis > cell-plate formation > SNARE cell-plate vesicle fusion complex > R-SNARE component VAMP721/VAMP722

Organism: Marchantia polymorpha
Source: MapMan bin assignment (PLAZA 5.0)

Genes assigned to this bin (2):
- Mapoly0008s0223
- Mapoly0076s0053

Identifier: 13.4.2.3.4
Parent bin: Cell cycle organisation > cytokinesis > cell-plate formation > SNARE cell-plate vesicle fusion complex
